# Starch and sucrose metabolism - Macrococcus psychrotolerans
KEGG pathway mpsh00500
Organism: Macrococcus psychrotolerans (Prokaryotes > Bacteria > Bacilli > Macrococcus)
The steps and any description are KEGG's general ones. This genome's genes are matched to them by orthology.
Only part of this genome's gene assignments is listed here.
Class: Metabolism > Carbohydrate metabolism

## Glycogen biosynthesis, glucose-1P => glycogen/starch (module M00854, complete in this genome)
1. D-Glucose 1-phosphate => UDP-glucose. UTP + D-Glucose 1-phosphate <=> Diphosphate + UDP-glucose (R00289, EC 2.7.7.9). Catalysed by UTP--glucose-1-phosphate uridylyltransferase: galU (QA539_03545).
2. UDP-glucose => Amylose. Reaction R00292.
3. From the substrate of step 1: D-Glucose 1-phosphate => ADP-glucose. ATP + D-Glucose 1-phosphate <=> Diphosphate + ADP-glucose (R00948, EC 2.7.7.27). Catalysed by glucose-1-phosphate adenylyltransferase: QA539_04325, glgD (QA539_04330).
4. ADP-glucose => Amylose. ADP-glucose + Amylose <=> ADP + Amylose (R02421, EC 2.4.1.21). Catalysed by starch synthase: QA539_04335.
5. Amylose <=> Starch (R02110, EC 2.4.1.18). Catalysed by 1,4-alpha-glucan branching enzyme: glgB (QA539_04320).

## Glycogen degradation, glycogen => glucose-6P (module M00855, partly present)
1. Starch => D-Glucose 1-phosphate. Starch + Orthophosphate <=> Amylose + D-Glucose 1-phosphate (R02111, EC 2.4.1.1). Catalysed by glycogen phosphorylase: QA539_04340; pullulanase: pulA (QA539_04315).
2. D-Glucose 1-phosphate <=> D-Glucose 6-phosphate (R08639, EC 5.4.2.2). Catalysed by phosphoglucomutase: QA539_04310.

## Further reactions
D-Glucose => D-Glucose 6-phosphate. ATP + D-Glucose <=> ADP + D-Glucose 6-phosphate (R00299, EC 2.7.1.2). Catalysed by glucokinase: QA539_06195.
D-Glucose 6-phosphate <=> D-Fructose 6-phosphate (R00771, EC 5.3.1.9). Catalysed by glucose-6-phosphate isomerase: QA539_03280.
alpha,alpha'-Trehalose 6-phosphate => D-Glucose + D-Glucose 6-phosphate. H2O + alpha,alpha'-Trehalose 6-phosphate <=> D-Glucose + D-Glucose 6-phosphate (R00837, EC 3.2.1.93). Catalysed by trehalose-6-phosphate hydrolase: treC (QA539_10480).
alpha,alpha-Trehalose => alpha,alpha'-Trehalose 6-phosphate. alpha,alpha-Trehalose + Protein N(pi)-phospho-L-histidine <=> alpha,alpha'-Trehalose 6-phosphate + Protein histidine (R02780, EC 2.7.1.201). Catalysed by sugar PTS system EIIA component: QA539_05535; trehalose PTS system EIIBC or EIIBCA component: treP (QA539_10485).
Starch <=> Dextrin + Maltose (R02112, EC 3.2.1.1). Catalysed by alpha-amylase: QA539_01710.
Maltose => D-Glucose. Maltose + H2O <=> 2 D-Glucose (R00028, EC 3.2.1.20). Catalysed by alpha-glucosidase: QA539_00970.
Maltose => Maltose 6'-phosphate. Protein N(pi)-phospho-L-histidine + Maltose <=> Protein histidine + Maltose 6'-phosphate (R04111, EC 2.7.1.208). Catalysed by sugar PTS system EIIA component: QA539_05535; maltose PTS system EIICB or EIICBA component: QA539_01490.
Maltose 6'-phosphate => Maltose. Maltose 6'-phosphate + H2O <=> Maltose + Orthophosphate (R10486, EC 3.1.3.90). Catalysed by maltose 6'-phosphate phosphatase: QA539_01495.
Maltodextrin => Maltose. Maltodextrin + H2O <=> Maltose (R11262, EC 3.2.1.1). Catalysed by alpha-amylase: QA539_01710.
Sucrose => D-Glucose + D-Fructose. Sucrose + H2O <=> D-Fructose + D-Glucose (R00801, EC 3.2.1.20). Catalysed by alpha-glucosidase: QA539_00970.

## Modules complete in this genome
Glycogen biosynthesis, glucose-1P => glycogen/starch (M00854)
